Pathway: Tryptophan metabolism - Propioniciclava sp. MC1595
KEGG pathway brt00380
Organism: Propioniciclava sp. MC1595 (Prokaryotes > Bacteria > Actinomycetota > Propioniciclava)
Projected from a reference pathway through KEGG orthologs, so not all of it need apply to this organism.
Class: Metabolism > Amino acid metabolism

Reactions:
- 3-Hydroxyanthranilate => Cinnavalininate. 2 3-Hydroxyanthranilate + 4 Oxygen <=> Cinnavalininate + 2 Superoxide + 2 Hydrogen peroxide + 2 H+ (R02670, EC 1.11.1.6). Catalysed by catalase: J4N02_11065, J4N02_11265, J4N02_14445.
- Indole-3-acetaldehyde => Indole-3-acetate. Indole-3-acetaldehyde + NAD+ + H2O <=> Indole-3-acetate + NADH + H+ (R02678, EC 1.2.1.3). Catalysed by aldehyde dehydrogenase (NAD+): J4N02_12905.
- (Indol-3-yl)acetamide => Indole-3-acetate. (Indol-3-yl)acetamide + H2O <=> Indole-3-acetate + Ammonia (R03096, EC 3.5.1.4). Catalysed by amidase: J4N02_12540.
- 2-Oxoadipate => Glutaryl-CoA. 2-Oxoadipate + CoA + NAD+ <=> Glutaryl-CoA + CO2 + NADH + H+ (R01933, EC 1.2.1.-). Catalysed by dihydrolipoyl dehydrogenase: lpdA (J4N02_08155).
- Acetoacetyl-CoA => Acetyl-CoA. 2 Acetyl-CoA <=> CoA + Acetoacetyl-CoA (R00238, EC 2.3.1.9). Catalysed by acetyl-CoA C-acetyltransferase: J4N02_06030, J4N02_15010, J4N02_15285.
- 5-Hydroxyindoleacetaldehyde => 5-Hydroxyindoleacetate. 5-Hydroxyindoleacetaldehyde + NAD+ + H2O <=> 5-Hydroxyindoleacetate + H+ + NADH (R04903, EC 1.2.1.3). Catalysed by aldehyde dehydrogenase (NAD+): J4N02_12905.
